Gut microbiome atlas model msp_0981, a genome-scale metabolic model of unclassified Holdemanella (metagenomic species pangenome msp_0981): subsystems with one or two reactions
The model file names no subsystems; reactions are grouped by the subsystem or pathway that their identifiers have in BiGG, VMH, KEGG or MetaCyc, so a group may be only a fragment of its pathway.

(aminomethyl)phosphonate degradation
1. Pyrophosphate phosphohydrolase, EC 3.6.1.1
   H2O + PPi => 2 Phosphate + 2 H+  (cytosol)

nylon-6 oligomer degradation
1. N-(6-Aminohexanoyl)-6-aminohexanoate amidohydrolase, EC 3.5.1.46
   H2O + N-(6-Aminohexanoyl)-6-aminohexanoate <=> 2 Epsilcapramine  (cytosol)

superoxide radicals degradation
1. Superoxide:superoxide oxidoreductase, EC 1.15.1.1
   2 O2- => O2 + H2O2  (cytosol)

glucose and glucose-1-phosphate degradation
1. D-Glucose-1-phosphate phosphohydrolase, EC 3.1.3.10
   H2O + Glucose-1-phosphate => Phosphate + D-Glucose + H+  (cytosol)

Synthesis and degradation of ketone bodies
1. (S)-3-Hydroxy-3-methylglutaryl-CoA acetoacetate-lyase, EC 4.1.3.4
   HMG-CoA <=> Acetyl-CoA + Acetoacetate  (cytosol)
2. Succinyl-CoA:3-oxo-acid CoA-transferase, EC 2.8.3.5
   Succinyl-CoA + Acetoacetate <=> Succinate + Acetoacetyl-CoA  (cytosol)

Sulfur metabolism
1. 3'-Phospho-5'-adenylyl sulfate 3'(2')-phosphohydrolase, EC 3.1.3.7
   H2O + 3-phosphoadenylylsulfate => Phosphate + H+ + APS  (cytosol)
2. Sulfite:oxygen oxidoreductase, EC 1.8.3.1
   H2O + O2 + Sulfite => H2O2 + Sulfate + H+  (cytosol)

S-methyl-5-thio-alpha-D-ribose 1-phosphate degradation II
1. O-Acetyl-L-homoserine acetate-lyase (adding methanethiol), EC 2.5.1.49, 4.2.99.10
   MTTL + O-Acetyl-L-homoserine => Acetate + L-Methionine + H+  (cytosol)

guaiacol biosynthesis
1. S-Adenosyl-L-methionine:catechol O-methyltransferase, EC 2.1.1.6
   S-Adenosyl-L-methionine + Catechol => S-Adenosyl-homocysteine + H+ + Guaiacol  (cytosol)

beta-Alanine metabolism
1. beta-Aminopropion aldehyde:NAD+ oxidoreductase, EC 1.2.1.3
   H2O + NAD + 3-Aminopropanal => NADH + 2 H+ + beta-Alanine  (cytosol)

Carbon fixation in photosynthetic organisms
1. D-Fructose 6-phosphate:D-glyceraldehyde-3-phosphate glycolaldehyde, EC 2.2.1.1
   D-fructose-6-phosphate + Glyceraldehyde3-phosphate <=> D-Xylulose5-phosphate + D-Erythrose4-phosphate  (cytosol)
2. Sedoheptulose 1,7-bisphosphate D-glyceraldehyde-3-phosphate-lyase, EC 4.1.2.13
   Sedoheptulose 1,7-bisphosphate <=> Glycerone-phosphate + D-Erythrose4-phosphate  (cytosol)

Fatty acid elongation
1. Acetyl-CoA:acetyl-CoA C-acetyltransferase, EC 2.3.1.9, 2.3.1.16
   CoA + 3-Oxohexanoyl-CoA => Acetyl-CoA + Butyryl-CoA  (cytosol)

Benzoate degradation
1. 4-hydroxybenzoate,NADPH:oxygen oxidoreductase (1-hydroxylating,, EC 1.14.13.64
   NADPH + O2 + 2 H+ + 4-Hydroxybenzoate => H2O + NADP + CO2 + Quinol  (cytosol)
2. Glutaconyl-1-CoA carboxy-lyase, EC 4.1.1.70
   H+ + Glutaconyl-1-CoA => CO2 + Crotonyl-CoA  (cytosol)

succinoglycan biosynthesis
1. UDP galactose:undecaprenyl-phosphate galactose phosphotransferase, EC 2.7.8.6
   UDP-galactose + Undecaprenylphosphate <=> UMP + alpha-D-Galactosyl-diphosphoundecaprenol  (cytosol)

sedoheptulose bisphosphate bypass
1. ATP:Sedoheptulose 7-phosphate 1-phosphotransferase, EC 2.7.1.11
   ATP + Sedoheptulose7-phosphate => ADP + Sedoheptulose 1,7-bisphosphate  (cytosol)

L-lysine biosynthesis I
1. L-Aspartate-4-semialdehyde hydro-lyase (adding pyruvate and, EC 4.2.1.52
   Pyruvate + L-Aspartate4-semialdehyde => 2 H2O + H+ + Dihydrodipicolinate  (cytosol)

Ascorbate and aldarate metabolism
1. D-Glucuronolactone:NAD+ oxidoreductase, EC 1.2.1.3
   2 H2O + NAD + Glucurone => NADH + 3 H+ + D-Glucarate  (cytosol)
2. rxn07486, EC 2.7.1.69
   L-Ascorbate + H+ + Protein N-pros-phosphohistidine => Protein histidine + L-Ascorbate 6-phosphate  (cytosol)

Aminobenzoate degradation
1. 4-Nitrophenyl phosphate phosphohydrolase, EC 3.1.3.1, 3.1.3.2, 3.1.3.41
   H2O + 4-Nitrophenyl phosphate => Phosphate + H+ + PNP  (cytosol)
2. Nitrile aminohydrolase, EC 3.5.5.1
   2 H2O + Cyanobenzene <=> NH3 + Benzoate  (cytosol)

methylglyoxal degradation VI
1. (R)-Propane-1,2-diol:NAD+ oxidoreductase, EC 1.1.1.77
   NADH + H+ + D-Lactaldehyde => NAD + (R)-1,2-Propanediol  (cytosol)

Biotin metabolism
1. 6-Carboxyhexanoyl-CoA:L-alanine C-carboxyhexanoyltransferase, EC 2.3.1.47
   L-Alanine + H+ + Pimeloyl-CoA => CoA + CO2 + 8-Amino-7-oxononanoate  (cytosol)

L-asparagine degradation III (mammalian)
1. N4-(beta-N-Acetyl-D-glucosaminyl)-L-asparagine amidohydrolase, EC 3.5.1.26
   H2O + N4-(Acetyl-beta-D-glucosaminyl)asparagine <=> L-Aspartate + H+ + N-Acetyl-beta-D-glucosaminylamine  (cytosol)

superpathway of seleno-compound metabolism
1. O3-Acetyl-L-serine acetate-lyase (adding hydrogen sulfide), EC 2.5.1.47
   O-Acetyl-L-serine + Selenide <=> Acetate + H+ + Selenocysteine  (cytosol)

arachidonate metabolites biosynthesis
1. (5-Glutamyl)-peptide:amino-acid 5-glutamyltransferase, EC 2.3.2.2
   H2O + Leukotriene C4 <=> L-Glutamate + LTD4  (cytosol)

lactose degradation II
1. 3-Ketolactose galactohydrolase, EC 3.2.1.23
   H2O + 3-Ketolactose => beta-D-Glucose + 3-Keto-beta-D-galactose  (cytosol)

Phenylpropanoid biosynthesis
1. beta-D-Glucosyl-2-coumarinate glucohydrolase, EC 3.2.1.21
   H2O + beta-D-Glucosyl-2-coumarinate => D-Glucose + 2-Coumarinate  (cytosol)
2. S-adenosyl-L-methionine:caffeoyl-CoA 3-O-methyltransferase, EC 2.1.1.104
   S-Adenosyl-L-methionine + 5-Hydroxyferuloyl-CoA <=> S-Adenosyl-homocysteine + H+ + Sinapoyl-CoA  (cytosol)

Chlorocyclohexane and chlorobenzene degradation
1. Chloroacetic acid halidohydrolase, EC 3.8.1.2, 3.8.1.3
   H2O + Chloroacetic acid <=> H+ + Cl- + Glycolate  (cytosol)

Styrene degradation
1. rxn03798, EC 2.8.3.1
   Acetate + Lactoyl-CoA <=> Acetyl-CoA + L-Lactate  (cytosol)
2. phenylacetonitrile aminohydrolase, EC 3.5.5.1
   NH3 + PACT => 2 H2O + H+ + Benzyl cyanide  (cytosol)

poly(ribitol phosphate) wall teichoic acid biosynthesis I (B. subtilis)
1. UDP-N-acetyl-D-mannosamine:N-acetyl-beta-D-, EC 2.4.1.187
   UDP-N-acetyl-D-mannosamine + Undecaprenyl diphospho N-acetyl-glucosamine <=> UDP + N-Acetyl-beta-D-mannosaminyl-1,4-N-acetyl-D- glucosaminyldiphosphoundecaprenol  (cytosol)

Lipopolysaccharide biosynthesis
1. sedoheptulose 7-phosphate isomerase, EC 5.-.-.-
   Sedoheptulose7-phosphate <=> D-Glycero-D-manno-heptose7-phosphate  (cytosol)
2. D-glycero-D-manno-heptose 1,7-bisphosphate phosphatase, EC 3.1.-.-
   H2O + D-Glycero-D-manno-heptose1-7-bisphosphate => Phosphate + H+ + D-Glycero-D-manno-heptose1-phosphate  (cytosol)

Butirosin and neomycin biosynthesis
1. FMNH2:NAD+ oxidoreductase, EC 1.5.1.29
   NADH + FMN + H+ => NAD + FMNH2  (cytosol)
2. FMNH2:NADP+ oxidoreductase, EC 1.5.1.29
   NADPH + FMN + H+ => NADP + FMNH2  (cytosol)

Limonene and pinene degradation
1. Aldehyde:NAD+ oxidoreductase, EC 1.2.1.3
   H2O + NAD + Perillaldehyde => NADH + 2 H+ + Perillic acid  (cytosol)

Biosynthesis of ansamycins
1. sedoheptulose-7-phosphate:D-glyceraldehyde-3-phosphate, EC 2.2.1.1
   ribose-5-phosphate + Aminofructose 6-phosphate => Sedoheptulose7-phosphate + Iminoerythrose 4-phosphate  (cytosol)

Biosynthesis of vancomycin group antibiotics
1. rxn04482
   FMN + (S)-4-Hydroxymandelate => FMNH2 + 4-Hydroxybenzoylformate  (cytosol)

Bisphenol degradation
1. aryl-ester hydrolase, EC 3.1.1.2
   Acetate + Quinol => H2O + 4-Hydroxyphenylacetate  (cytosol)

Naphthalene degradation
1. alcohol:NAD+ oxidoreductase, EC 1.1.1.1
   NADH + H+ + 1-Naphthaldehyde => NAD + 1-Naphthalenemethanol  (cytosol)
2. alcohol:NAD+ oxidoreductase, EC 1.1.1.1
   NADH + H+ + 2-Naphthaldehyde => NAD + (2-Naphthyl)methanol  (cytosol)

Metabolism of xenobiotics by cytochrome P450
1. 1,2-Dihydronaphthalene-1,2-diol dehydrogenase, EC 1.3.1.20
   NADP + 1,2-Dihydronaphthalene-1,2-diol => NADPH + H+ + 1,2-Naphthalenediol  (cytosol)

long-chain fatty acid activation
1. fatty-acid--CoA ligase (tetradecanoate), EC 6.2.1.3
   ATP + CoA + H+ + Myristic acid => PPi + AMP + Myristoyl-CoA  (cytosol)

N-Glycan biosynthesis
1. GDPmannose:dolichyl-phosphate O-beta-D-mannosyltransferase, EC 2.4.1.83
   GDP-mannose + Dolichyl phosphate <=> GDP + Dolichyl phosphate D-mannose  (cytosol)

S-adenosyl-L-methionine cycle I
1. S-(5-deoxy-D-ribos-5-yl)-L-homocysteine homocysteine-lyase, EC 4.4.1.21
   S-Ribosylhomocysteine => Homocysteine + 4-5-dihydroxy-2-3-pentanedione  (cytosol)

D-Arginine and D-ornithine metabolism
1. D-Ornithine:2-oxoglutarate aminotransferase, EC 2.6.1.21
   D-Ornithine + 2-Oxo acid <=> H+ + 2-Oxo-5-aminovalerate + D-Amino acid  (cytosol)
2. D-Arginine:2-oxoglutarate aminotransferase, EC 2.6.1.21
   D-Arginine + 2-Oxo acid <=> H+ + 2-Oxo-5-guanidinopentanoate + D-Amino acid  (cytosol)

Inositol phosphate metabolism
1. 1-Phosphatidyl-D-myo-inositol inositolphosphohydrolase, EC 3.1.4.3, 4.6.1.13
   H2O + 1-Phosphatidyl-myo-inositol => Inositol 1-phosphate + 1,2-Diacyl-sn-glycerol  (cytosol)

Glycosphingolipid biosynthesis - ganglio series
1. N-Acetyl-D-galactosaminyl-(N-acetylneuraminyl)-D-galactosyl-D-, EC 3.2.1.52
   H2O + GM2 => N-Acetyl-D-chondrosamine + GM3  (cytosol)

Penicillin and cephalosporin biosynthesis
1. Penicillin hydrolase, EC 3.5.2.6
   H2O + Penam => H+ + Penicilloic acid  (cytosol)

UREA CYCLE
1. rxn07456, EC 6.3.5.5
   2 ATP + NH3 + H2CO3 => 2 ADP + Phosphate + H+ + Carbamoylphosphate  (cytosol)

vancomycin resistance I
1. D-Ala-D-Ala dipeptidase, EC 3.4.13.22, 3.4.17.14
   H2O + Ala-Ala <=> 2 D-Alanine  (cytosol)

enterobacterial common antigen biosynthesis
1. UDP-N-acetylglucosamine:undecaprenylphosphate N-acetylglucosamine -1-phosphate transferase, EC 2.7.8.33
   UDP-N-acetylglucosamine + Undecaprenylphosphate <=> UMP + Undecaprenyl diphospho N-acetyl-glucosamine  (cytosol)

superpathway of fatty acid biosynthesis II (plant)
1. enoyl-[acyl-carrier-protein] reductase (NADH) (n-C16:0), EC 1.3.1.9
   NADH + H+ + (2E)-Hexadecenoyl-[acp] => NAD + Palmitoyl-ACP  (cytosol)

superpathway of phospholipid biosynthesis I (bacteria)
1. stearoyl-glycerol-3-phosphate O-acyltransferase, EC 2.3.1.15
   Glycerol-3-phosphate + strcoa => CoA + 1-octadecanoyl-sn-glycerol 3-phosphate  (cytosol)

fructoselysine and psicoselysine degradation
1. rxn11510, EC 2.7.1.-
   ATP + fructoselysine => ADP + Fructoselysine 6-phosphate  (cytosol)

Arachidonic acid metabolism
1. (5-Glutamyl)-peptide:amino-acid 5-glutamyltransferase, EC 2.3.2.2
   Leukotriene C4 + Amino acid <=> LTD4 + 5-L-Glutamyl amino acid  (cytosol)

Drug metabolism - cytochrome P450
1. Monoethylglycinexylidide amidohydrolase, EC 3.1.1.1
   H2O + Monoethylglycinexylidide <=> H+ + 2,6-DMA + N-Ethylglycine  (cytosol)

ketogluconate metabolism
1. 2-dehydro-L-idonate:NADP+ 5-oxidoreductase, EC 1.1.1.274
   NADP + L-Sorbosonate <=> NADPH + H+ + 2,5-diketo-D-gluconate  (cytosol)

Polyketide sugar unit biosynthesis
1. dTDP-4-oxo-2,6-dideoxy-D-glucose:NADP+ 3-oxidoreductase, EC 1.1.1.-
   NADPH + H+ + dTDP-3,4-dioxo-2,6-dideoxy-D-glucose <=> NADP + dTDP-4-oxo-2,6-dideoxy-D-glucose  (cytosol)

ATP biosynthesis
1. ATP synthase (four protons for one ATP) (periplasm), EC 3.6.3.14, 7.1.2.2
   ADP [cytosol] + Phosphate [cytosol] + 4 H+ [extracellularC] => H2O [cytosol] + ATP [cytosol] + 3 H+ [cytosol]

L-leucine degradation I
1. 4-Methyl-2-oxopentanoate:NAD+ oxidoreductase, EC 1.2.1.25
   ADP + Phosphate + Isovaleryl-CoA => ATP + CoA + Isovaleric acid  (cytosol)